Solute transport > carrier-mediated transport > OPT family
Chenopodium quinoa, MapMan bin assignment (PLAZA 5.0)

Identifier: 24.2.10
Parent bin: Solute transport > carrier-mediated transport
Child terms with annotated genes: Solute transport > carrier-mediated transport > OPT family > iron chelator transporter (YSL) (15); Solute transport > carrier-mediated transport > OPT family > oligopeptide transporter (OPT) (14)

Solute transport > carrier-mediated transport > OPT family > iron chelator transporter (YSL) (15):
LOC110728150, LOC110732298, LOC110681821, LOC110722764, AUR62004730, LOC110738867, LOC110738868, LOC110716739, LOC110732296, LOC110722763, AUR62037525, LOC110728139, LOC110716982, AUR62027466, LOC110694648

Solute transport > carrier-mediated transport > OPT family > oligopeptide transporter (OPT) (14):
AUR62007038, AUR62007129, AUR62012840, AUR62018890, AUR62019902, AUR62021819, AUR62030925, AUR62030926, LOC110709614, LOC110724680, LOC110728258, LOC110738859, LOC110740051, LOC110740053
